Organism: Anhinga rufa. Proteins placed by automatic annotation (unreviewed entries).

Member: gluconokinase (EC 2.7.1.12). Genes: Idnk (ANHRUF_R09389, A0A7L3GQT5)
  D-gluconate + ATP = 6-phospho-D-gluconate + ADP + H(+) [RHEA:19433]

Pathway: D-gluconate degradation (carbohydrate acid metabolism) in Anhinga rufa.
